EMBL GEMs Ruania albidiflava DSM 18029: Alanine and Aspartate Metabolism
Organism: Ruania albidiflava DSM 18029
8 reactions and 11 genes.
The model file names no subsystems; reactions are grouped by the subsystem or pathway that their identifiers have in BiGG, VMH, KEGG or MetaCyc, so a group may be only a fragment of its pathway.

reaction | equation | compartment | EC | gene rule | PMID
Alanine racemase | L-Alanine ⇌ D-Alanine | cytosol | 5.1.1.1 | WP_022917759.1 | -
D-Amino acid dehydrogenase | D-Alanine + FAD + H2O → FADH2 + Ammonium + Pyruvate | cytosol | 1.4.99.1 | WP_022916630.1 | -
L-alanine transaminase | 2-Oxoglutarate + L-Alanine ⇌ L-Glutamate + Pyruvate | cytosol | 2.6.1.2 | WP_022916310.1 or WP_022918454.1 | -
Aspartate transaminase | 2-Oxoglutarate + L-Aspartate ⇌ L-Glutamate + Oxaloacetate | cytosol | 2.6.1.1 | WP_022916310.1 or WP_022919119.1 or WP_027286664.1 or WP_051154684.1 | -
L-asparaginase | L-Asparagine + H2O → L-Aspartate + Ammonium | cytosol | 3.5.1.38 | WP_022917377.1 | -
Asparagine synthase (glutamine-hydrolysing) | L-Aspartate + ATP + L-Glutamine + H2O → AMP + L-Asparagine + L-Glutamate + H+ + Diphosphate | cytosol | 6.3.5.4 | WP_022919267.1 | -
L-aspartate oxidase | L-Aspartate + H2O + O2 → Hydrogen peroxide + Ammonium + Oxaloacetate | cytosol | 1.4.3.2 | WP_022916585.1 | -
L-aspartase | L-Aspartate → Fumarate + Ammonium | cytosol | 4.3.1.1 | WP_027286872.1 | -